Upstream protein: BECN1
Organism: Homo sapiens
Modification: phosphorylation
Evidence: text mining, prediction, high-throughput screens or automatic expansion of pathway diagrams; not curated as such by hand; the effect may be indirect
Protein name: Beclin-1

Proteins and sites reported downstream:
1. BECN1: Thr119 [REACH; PMID 29717115]
2. PIK3C3: Thr163 [REACH; PMID 23332761]; Ser165 [REACH; PMID 23332761]
3. RELA: Ser536 [REACH; PMID 31054328]